Beta-alanine biosynthesis in Calcarius ornatus

Class: Amino-acid biosynthesis. Proteins placed by automatic annotation (unreviewed entries).

Member: dihydropyrimidine dehydrogenase (NADP(+)) (EC 1.3.1.2). Genes: Dpyd (CALORN_R04554, A0A851ZI63)
  5,6-dihydrouracil + NADP(+) = uracil + NADPH + H(+) [RHEA:18093]
  5,6-dihydrothymine + NADP(+) = thymine + NADPH + H(+) [RHEA:58284]
